hydrogen production III in Hypericibacter adhaerens
Subsystem of Hypericibacter-adhaerens (paromita98/RECONSTRUCTION-OF-GENOME-SCALE-METABOLIC-MODEL), a genome-scale metabolic model of Hypericibacter adhaerens. It holds 5 reactions and 1 gene.

1. hydrogen:ferredoxin oxidoreductase, EC 1.12.7.2
   2 H+ + 2 Reducedferredoxin -> 2 Oxidizedferredoxin + H2  (cytosol)
   Genes: NZ_CP042582_1_2612794_2611769
   KEGG R00019; MetaNetX MNXR100757

2. ferredoxin hydrogenase (chemiosmosis), EC 1.12.7.2
   4 H+ [cytosol] + 2 Reducedferredoxin [cytosol] <-> 2 Oxidizedferredoxin [cytosol] + 2 H+ [extracellular space] + H2 [cytosol]
   Genes: NZ_CP042582_1_2612794_2611769

3. hydrogenase (ubiquinone-8: 2 protons) (periplasm), EC 1.12.7.2
   2 H+ [cytosol] + H2 [cytosol] + Ubiquinone-8 [cytosol] -> 2 H+ [extracellular space] + Ubiquinol-8 [cytosol]
   Genes: NZ_CP042582_1_2612794_2611769

4. Hydrogenase (menaquinone8: 2 protons) (periplasm), EC 1.12.7.2
   2 H+ [cytosol] + H2 [cytosol] + Menaquinone 8 [cytosol] -> 2 H+ [extracellular space] + Menaquinol 8 [cytosol]
   Genes: NZ_CP042582_1_2612794_2611769

5. Hydrogenase (Demethylmenaquinone-8: 2 protons) (periplasm), EC 1.12.7.2
   2 H+ [cytosol] + H2 [cytosol] + 2-Demethylmenaquinone 8 [cytosol] -> 2 H+ [extracellular space] + 2-Demethylmenaquinol 8 [cytosol]
   Genes: NZ_CP042582_1_2612794_2611769